MapMan bin: Cell cycle organisation > germline development > embryogenesis > regulatory factor (GEX1)
Species: Fragaria vesca
Database: MapMan bin assignment (PLAZA 5.0)
Identifier: 13.7.4.1
Parent bin: Cell cycle organisation > germline development > embryogenesis

Genes assigned to this bin (2):
- FvH4_6g33230
- FvH4_6g41730
